Organism: Physcomitrium patens
Source: MapMan bin assignment (MapMan store resource 542)

Genes assigned to this bin (1):
- pp3c22_21500v3.1

MapMan bin: Phytohormone action > signalling peptides > NCRP (non-cysteine-rich-peptide) category > DVL/ROT-peptide activity > DVL/RTFL-precursor polypeptide
Identifier: 11.10.1.6.1
Parent bin: Phytohormone action > signalling peptides > NCRP (non-cysteine-rich-peptide) category > DVL/ROT-peptide activity
